Organism: Salmonella enterica subsp. enterica serovar Poona. Proteins placed by automatic annotation (unreviewed entries).

Sub-pathway: IMP from 5-formamido-1-(5-phospho-D-ribosyl)imidazole-4-carboxamide
Step 1 of 1: IMP cyclohydrolase (EC 3.5.4.10); phosphoribosylaminoimidazolecarboxamide formyltransferase (EC 2.1.2.3). Genes: purH (C9F07_34665, A0A4Z0KEU0)
  IMP + H2O = 5-formamido-1-(5-phospho-D-ribosyl)imidazole-4-carboxamide [RHEA:18445]
  (6R)-10-formyltetrahydrofolate + 5-amino-1-(5-phospho-beta-D-ribosyl)imidazole-4-carboxamide = 5-formamido-1-(5-phospho-D-ribosyl)imidazole-4-carboxamide + (6S)-5,6,7,8-tetrahydrofolate [RHEA:22192]

Sub-pathway: N(2)-formyl-N(1)-(5-phospho-D-ribosyl)glycinamide from N(1)-(5-phospho-D-ribosyl)glycinamide (10-formyl THF route)
Step 1 of 1: phosphoribosylglycinamide formyltransferase 1 (EC 2.1.2.2). Genes: purN (C9F07_07415, A0A4Z0P5S6)
  N(1)-(5-phospho-beta-D-ribosyl)glycinamide + (6R)-10-formyltetrahydrofolate = N(2)-formyl-N(1)-(5-phospho-beta-D-ribosyl)glycinamide + (6S)-5,6,7,8-tetrahydrofolate + H(+) [RHEA:15053]

Sub-pathway: 5-amino-1-(5-phospho-D-ribosyl)imidazole from N(2)-formyl-N(1)-(5-phospho-D-ribosyl)glycinamide
Step 2 of 2: phosphoribosylformylglycinamidine cyclo-ligase (EC 6.3.3.1). Genes: purM (C9F07_07420, A0A4Z0P668)
  2-formamido-N(1)-(5-O-phospho-beta-D-ribosyl)acetamidine + ATP = 5-amino-1-(5-phospho-beta-D-ribosyl)imidazole + ADP + phosphate + H(+) [RHEA:23032]

Sub-pathway: 5-amino-1-(5-phospho-D-ribosyl)imidazole-4-carboxylate from 5-amino-1-(5-phospho-D-ribosyl)imidazole (N5-CAIR route)
Step 1 of 2: 5-(carboxyamino)imidazole ribonucleotide synthase (EC 6.3.4.18). Genes: purK (C9F07_18870, A0A4Z0LEA4)
  5-amino-1-(5-phospho-beta-D-ribosyl)imidazole + hydrogencarbonate + ATP = 5-carboxyamino-1-(5-phospho-D-ribosyl)imidazole + ADP + phosphate + 2 H(+) [RHEA:19317]

Sub-pathway: 5-amino-1-(5-phospho-D-ribosyl)imidazole-4-carboxamide from 5-amino-1-(5-phospho-D-ribosyl)imidazole-4-carboxylate
Step 1 of 2: phosphoribosylaminoimidazolesuccinocarboxamide synthase (EC 6.3.2.6). Genes: purC (C9F07_21440, A0A4Z0L5T9)
  5-amino-1-(5-phospho-D-ribosyl)imidazole-4-carboxylate + L-aspartate + ATP = (2S)-2-[5-amino-1-(5-phospho-beta-D-ribosyl)imidazole-4-carboxamido]succinate + ADP + phosphate + 2 H(+) [RHEA:22628]

Not placed at a step:
Other members. Genes: C9F07_33070 (A0A4Z0KEN6), C9F07_21635 (A0A4Z0L4M0)

Pathway: IMP biosynthesis via de novo pathway (purine metabolism) in Salmonella enterica subsp. enterica serovar Poona.
